A KEGG organism pathway
Organism: Rhodococcus sacchari (Prokaryotes > Bacteria > Actinomycetota > Rhodococcus)
Projected from a reference pathway through KEGG orthologs, so not all of it need apply to this organism.
Only part of this genome's gene assignments is listed here.

Reaction sequence 1 (genes listed for only part of it)
1. L-Glutamyl-tRNA(Glu) => (S)-4-Amino-5-oxopentanoate. Reaction R04109.
2. (S)-4-Amino-5-oxopentanoate => 5-Aminolevulinate. 5-Aminolevulinate <=> (S)-4-Amino-5-oxopentanoate (R02272, EC 5.4.3.8). Catalysed by glutamate-1-semialdehyde 2,1-aminomutase: hemL (OED52_15925).
3. 5-Aminolevulinate => Porphobilinogen. 2 5-Aminolevulinate <=> Porphobilinogen + 2 H2O (R00036, EC 4.2.1.24). Catalysed by porphobilinogen synthase: hemB (OED52_15950).
4. Porphobilinogen => Hydroxymethylbilane. 4 Porphobilinogen + H2O <=> Hydroxymethylbilane + 4 Ammonia (R00084, EC 2.5.1.61). Catalysed by hydroxymethylbilane synthase: hemC (OED52_15960).
5. Hydroxymethylbilane => Uroporphyrinogen III. Reaction R03165.
6. Uroporphyrinogen III => Precorrin 2. 2 S-Adenosyl-L-methionine + Uroporphyrinogen III <=> 2 S-Adenosyl-L-homocysteine + Precorrin 2 (R03194, EC 2.1.1.107). Catalysed by uroporphyrin-III C-methyltransferase / precorrin-2 dehydrogenase / sirohydrochlorin ferrochelatase: cobA (OED52_08590).
7. Precorrin 2 => Sirohydrochlorin. Precorrin 2 + NAD+ <=> Sirohydrochlorin + NADH + H+ (R03947, EC 1.3.1.76). Catalysed by uroporphyrin-III C-methyltransferase / precorrin-2 dehydrogenase / sirohydrochlorin ferrochelatase: cobA.
8. Sirohydrochlorin => Siroheme. Siroheme + 2 H+ <=> Fe2+ + Sirohydrochlorin (R02864, EC 4.99.1.4). Catalysed by uroporphyrin-III C-methyltransferase / precorrin-2 dehydrogenase / sirohydrochlorin ferrochelatase: cobA.

Reaction sequence 2 (genes listed for only part of it)
1. L-Glutamate => L-Glutamyl-tRNA(Glu). tRNA(Glu) + L-Glutamate + ATP <=> L-Glutamyl-tRNA(Glu) + Diphosphate + AMP (R05578, EC 6.1.1.17). Catalysed by glutamyl-tRNA synthetase: gluQRS (OED52_01295), gltX (OED52_13095).
2. L-Glutamyl-tRNA(Glu) => (S)-4-Amino-5-oxopentanoate. Reaction R04109.
3. (S)-4-Amino-5-oxopentanoate => 5-Aminolevulinate. Reaction R02272 (hemL), as in step 2 of reaction sequence 1.
4. 5-Aminolevulinate => Porphobilinogen. Reaction R00036 (hemB), as in step 3 of reaction sequence 1.
5. Porphobilinogen => Hydroxymethylbilane. Reaction R00084 (hemC), as in step 4 of reaction sequence 1.
6. Hydroxymethylbilane => Uroporphyrinogen III. Reaction R03165.
7. Uroporphyrinogen III => Coproporphyrinogen III. Uroporphyrinogen III <=> Coproporphyrinogen III + 4 CO2 (R03197, EC 4.1.1.37). Catalysed by uroporphyrinogen decarboxylase: hemE (OED52_09190).
8. Coproporphyrinogen III => Protoporphyrinogen IX. Reaction R03220 or R06895.
9. Protoporphyrinogen IX => Protoporphyrin. Reaction R03222 or R09489 or R12605.
10. Protoporphyrin => Heme. Reaction R00310.

Further reactions
Adenosyl cobinamide => Adenosyl cobinamide phosphate. Adenosyl cobinamide + ATP <=> Adenosyl cobinamide phosphate + ADP (R05221, EC 2.7.1.156). Catalysed by adenosylcobinamide kinase / adenosylcobinamide-phosphate guanylyltransferase: cobU (OED52_16945).
Adenosyl cobinamide => Adenosyl cobinamide phosphate. Adenosyl cobinamide + GTP <=> Adenosyl cobinamide phosphate + GDP (R06558, EC 2.7.1.156). Catalysed by adenosylcobinamide kinase / adenosylcobinamide-phosphate guanylyltransferase: cobU.
Adenosyl cobinamide phosphate => Adenosine-GDP-cobinamide. Adenosyl cobinamide phosphate + GTP <=> Adenosine-GDP-cobinamide + Diphosphate (R05222, EC 2.7.7.62). Catalysed by adenosylcobinamide kinase / adenosylcobinamide-phosphate guanylyltransferase: cobU.
Dimethylbenzimidazole => N1-(5-Phospho-alpha-D-ribosyl)-5,6-dimethylbenzimidazole. Nicotinate D-ribonucleotide + Dimethylbenzimidazole <=> Nicotinate + N1-(5-Phospho-alpha-D-ribosyl)-5,6-dimethylbenzimidazole + H+ (R04148, EC 2.4.2.21). Catalysed by nicotinate-nucleotide--dimethylbenzimidazole phosphoribosyltransferase: cobT (OED52_12440).
Uroporphyrinogen I => Coproporphyrinogen I. Uroporphyrinogen I <=> Coproporphyrinogen I + 4 CO2 (R04972, EC 4.1.1.37). Catalysed by uroporphyrinogen decarboxylase: hemE.
Fe2+ => Fe3+. Oxygen + 4 Fe2+ + 4 H+ <=> 4 Fe3+ + 2 H2O (R00078, EC 1.16.3.1). Catalysed by bacterioferritin: bfr (OED52_20015).

This pathway is Porphyrin metabolism - Rhodococcus sacchari.
KEGG pathway rsf00860
Class: Metabolism > Metabolism of cofactors and vitamins
